Organism: Enterococcus gallinarum. Proteins placed by automatic annotation (unreviewed entries).

Sub-pathway: (R,R)-butane-2,3-diol from pyruvate
Step 2 of 3: acetolactate decarboxylase (EC 4.1.1.5). Genes: aldC (NCTC12360_02926, A0A376H8C9)
  (2S)-2-acetolactate + H(+) = (R)-acetoin + CO2 [RHEA:21580]

Pathway: (R,R)-butane-2,3-diol biosynthesis (polyol metabolism) in Enterococcus gallinarum.
